A KEGG organism pathway
Organism: Aeromicrobium sp. A1-2 (Prokaryotes > Bacteria > Actinomycetota > Aeromicrobium)
Projected from a reference pathway through KEGG orthologs, so not all of it need apply to this organism.

Reaction sequence 1:
1) L-Aspartate => 4-Phospho-L-aspartate. ATP + L-Aspartate <=> ADP + 4-Phospho-L-aspartate (R00480, EC 2.7.2.4). Catalysed by aspartate kinase: C6I20_14475.
2) 4-Phospho-L-aspartate => L-Aspartate 4-semialdehyde. L-Aspartate 4-semialdehyde + Orthophosphate + NADP+ <=> 4-Phospho-L-aspartate + NADPH + H+ (R02291, EC 1.2.1.11). Catalysed by aspartate-semialdehyde dehydrogenase: C6I20_14470.
3) L-Aspartate 4-semialdehyde <=> L-Homoserine. L-Homoserine + NAD+ <=> L-Aspartate 4-semialdehyde + NADH + H+ (R01773, EC 1.1.1.3). Catalysed by homoserine dehydrogenase: C6I20_10510. Alternatively: L-Homoserine + NADP+ <=> L-Aspartate 4-semialdehyde + NADPH + H+ (R01775, EC 1.1.1.3). Catalysed by homoserine dehydrogenase: C6I20_10510.
4) L-Homoserine => O-Phospho-L-homoserine. ATP + L-Homoserine <=> ADP + O-Phospho-L-homoserine (R01771, EC 2.7.1.39). Catalysed by homoserine kinase: C6I20_10500.
5) O-Phospho-L-homoserine => L-Threonine. O-Phospho-L-homoserine + H2O <=> L-Threonine + Orthophosphate (R01466, EC 4.2.3.1). Catalysed by threonine synthase: C6I20_10505, C6I20_12790.

Reaction sequence 2:
1) 3-Phospho-D-glycerate <=> 3-Phosphonooxypyruvate. 3-Phospho-D-glycerate + NAD+ <=> 3-Phosphonooxypyruvate + NADH + H+ (R01513, EC 1.1.1.95). Catalysed by D-3-phosphoglycerate dehydrogenase / 2-oxoglutarate reductase: C6I20_15795.
2) 3-Phosphonooxypyruvate <=> O-Phospho-L-serine. O-Phospho-L-serine + 2-Oxoglutarate <=> 3-Phosphonooxypyruvate + L-Glutamate (R04173, EC 2.6.1.52). Catalysed by phosphoserine aminotransferase: C6I20_12605.
3) O-Phospho-L-serine => L-Serine. O-Phospho-L-serine + H2O <=> L-Serine + Orthophosphate (R00582, EC 3.1.3.3). Catalysed by phosphoserine phosphatase: serB (C6I20_06585).

Reaction sequence 3:
1) Glycine + Lipoylprotein <=> [Protein]-S8-aminomethyldihydrolipoyllysine + CO2 (R03425, EC 1.4.4.2). Catalysed by glycine cleavage system P protein (glycine dehydrogenase): gcvP (C6I20_07150).
2) [Protein]-S8-aminomethyldihydrolipoyllysine + Tetrahydrofolate <=> Dihydrolipoylprotein + 5,10-Methylenetetrahydrofolate + Ammonia (R04125, EC 2.1.2.10). Catalysed by glycine cleavage system T protein (aminomethyltransferase): gcvT (C6I20_05410).
3) Dihydrolipoylprotein => Lipoylprotein. Dihydrolipoylprotein + NAD+ <=> Lipoylprotein + NADH + H+ (R03815, EC 1.8.1.4). Catalysed by dihydrolipoyl dehydrogenase: lpdA (C6I20_05390).
4) From the substrate of step 2: Glycine + Tetrahydrofolate => Ammonia + 5,10-Methylenetetrahydrofolate. Glycine + Tetrahydrofolate + NAD+ <=> 5,10-Methylenetetrahydrofolate + Ammonia + CO2 + NADH + H+ (R01221, EC 1.4.1.27). Catalysed by glycine cleavage system P protein (glycine dehydrogenase): gcvP; dihydrolipoyl dehydrogenase: lpdA; glycine cleavage system T protein (aminomethyltransferase): gcvT; glycine cleavage system H protein: gcvH (C6I20_07175).

Reaction sequence 4 (genes listed for only part of it):
1) Betaine => N,N-Dimethylglycine. Reaction R13016. No gene is listed for this step.
2) N,N-Dimethylglycine => Sarcosine. Reaction R01564 or R01565 or R13028. No gene is listed for this step.
3) Sarcosine => Glycine. Sarcosine + H2O + Oxygen <=> Glycine + Formaldehyde + Hydrogen peroxide (R00610, EC 1.5.3.1). Catalysed by sarcosine oxidase: C6I20_16060.
4) Glycine <=> L-Serine. 5,10-Methylenetetrahydrofolate + Glycine + H2O <=> Tetrahydrofolate + L-Serine (R00945, EC 2.1.2.1). Catalysed by glycine hydroxymethyltransferase: C6I20_15365.
5) L-Serine => Pyruvate. L-Serine <=> Pyruvate + Ammonia (R00220, EC 4.3.1.19). Catalysed by threonine dehydratase: C6I20_11790.

Further reactions:
  L-Serine + L-Homocysteine => L-Cystathionine. L-Serine + L-Homocysteine <=> L-Cystathionine + H2O (R01290, EC 4.2.1.22). Catalysed by cystathionine beta-synthase: C6I20_09470.
  Betaine aldehyde => Betaine. Betaine aldehyde + NAD+ + H2O <=> Betaine + NADH + 2 H+ (R02565, EC 1.2.1.8). Catalysed by betaine-aldehyde dehydrogenase: C6I20_08635.
  Betaine aldehyde => Betaine. Betaine aldehyde + NADP+ + H2O <=> Betaine + NADPH + 2 H+ (R02566, EC 1.2.1.8). Catalysed by betaine-aldehyde dehydrogenase: C6I20_08635.
  L-Threonine => 2-Oxobutanoate. L-Threonine <=> 2-Oxobutanoate + Ammonia (R00996, EC 4.3.1.19). Catalysed by threonine dehydratase: C6I20_11790.
  L-Serine => L-Cysteine. L-Serine + Hydrogen sulfide <=> L-Cysteine + H2O (R00891, EC 4.2.1.22). Catalysed by cystathionine beta-synthase: C6I20_09470.
  L-Serine => L-Tryptophan. L-Serine + Indoleglycerol phosphate <=> L-Tryptophan + D-Glyceraldehyde 3-phosphate + H2O (R02722, EC 4.2.1.20). Catalysed by tryptophan synthase alpha chain: C6I20_05875; tryptophan synthase beta chain: trpB (C6I20_05870).
  D-Glycerate => 2-Phospho-D-glycerate. D-Glycerate + ATP <=> 2-Phospho-D-glycerate + ADP (R08572, EC 2.7.1.165). Catalysed by glycerate 2-kinase: C6I20_05445.
  2-Phospho-D-glycerate <=> 3-Phospho-D-glycerate (R01518, EC 5.4.2.11). Catalysed by 2,3-bisphosphoglycerate-dependent phosphoglycerate mutase: C6I20_13170.

The pathway described above: Glycine, serine and threonine metabolism - Aeromicrobium sp. A1-2
KEGG pathway aeb00260
Class: Metabolism > Amino acid metabolism

Serine is derived from 3-phospho-D-glycerate, an intermediate of glycolysis, and glycine is derived from serine. Threonine is an essential amino acid, which animals cannot synthesize. In bacteria and plants, threonine is derived from aspartate.

Modules complete in this genome:
  Serine biosynthesis, glycerate-3P => serine (M00020)
  Threonine biosynthesis, aspartate => homoserine => threonine (M00018)
  Glycine cleavage system (M00621)
